Pathway: Ribosome - Pedobacter roseus
KEGG pathway proe03010
Organism: Pedobacter roseus (Prokaryotes > Bacteria > Bacteroidota > Pedobacter)
Projected from a reference pathway through KEGG orthologs, so not all of it need apply to this organism.
Class: Genetic Information Processing > Translation

## Genes
  rpsA (H9L23_15715): 30S ribosomal protein S1 [K02945]
  rpsB (H9L23_20100): 30S ribosomal protein S2 [K02967]
  rpsC (H9L23_18235): 30S ribosomal protein S3 [K02982]
  rpsD (H9L23_18135): 30S ribosomal protein S4 [K02986]
  rpsE (H9L23_18180): 30S ribosomal protein S5 [K02988]
  H9L23_03335: 30S ribosomal protein S6 [K02990]
  rpsG (H9L23_18355): 30S ribosomal protein S7 [K02992]
  rpsH (H9L23_18195): 30S ribosomal protein S8 [K02994]
  rpsI (H9L23_20095): 30S ribosomal protein S9 [K02996]
  rpsJ (H9L23_18345): 30S ribosomal protein S10 [K02946]
  rpsK (H9L23_18140): 30S ribosomal protein S11 [K02948]
  H9L23_18360: 30S ribosomal protein S12 [K02950]
  rpsM (H9L23_18145): 30S ribosomal protein S13 [K02952]
  rpsN (H9L23_18200): 30S ribosomal protein S14 [K02954]
  rpsO (H9L23_11080): 30S ribosomal protein S15 [K02956]
  H9L23_21985: 30S ribosomal protein S16 [K02959]
  rpsQ (H9L23_18220): 30S ribosomal protein S17 [K02961]
  H9L23_03340: 30S ribosomal protein S18 [K02963]
  rpsS (H9L23_18245): 30S ribosomal protein S19 [K02965]
  H9L23_03630: 30S ribosomal protein S20 [K02968]
  H9L23_03745: 30S ribosomal protein S21 [K02970]
  H9L23_03810: 50S ribosomal protein L1 [K02863]
  rplB (H9L23_18250): 50S ribosomal protein L2 [K02886]
  rplC (H9L23_18265): 50S ribosomal protein L3 [K02906]
  rplD (H9L23_18260): 50S ribosomal protein L4 [K02926]
  rplE (H9L23_18205): 50S ribosomal protein L5 [K02931]
  rplF (H9L23_18190): 50S ribosomal protein L6 [K02933]
  rplL (H9L23_03820): 50S ribosomal protein L7/L12 [K02935]
  H9L23_03345: 50S ribosomal protein L9 [K02939]
  H9L23_03815: 50S ribosomal protein L10 [K02864]
  rplK (H9L23_03805): 50S ribosomal protein L11 [K02867]
  rplM (H9L23_20090): 50S ribosomal protein L13 [K02871]
  rplN (H9L23_18215): 50S ribosomal protein L14 [K02874]
  rplO (H9L23_18170): 50S ribosomal protein L15 [K02876]
  rplP (H9L23_18230): 50S ribosomal protein L16 [K02878]
  rplQ (H9L23_18125): 50S ribosomal protein L17 [K02879]
  rplR (H9L23_18185): 50S ribosomal protein L18 [K02881]
  rplS (H9L23_21965): 50S ribosomal protein L19 [K02884]
  rplT (H9L23_11265): 50S ribosomal protein L20 [K02887]
  rplU (H9L23_12815): 50S ribosomal protein L21 [K02888]
  rplV (H9L23_18240): 50S ribosomal protein L22 [K02890]
  rplW (H9L23_18255): 50S ribosomal protein L23 [K02892]
  rplX (H9L23_18210): 50S ribosomal protein L24 [K02895]
  H9L23_25725: 50S ribosomal protein L25/general stress protein Ctc [K02897]
  rpmA (H9L23_12810): 50S ribosomal protein L27 [K02899]
  H9L23_17645: 50S ribosomal protein L28 [K02902]
  rpmC (H9L23_18225): 50S ribosomal protein L29 [K02904]
  rpmD (H9L23_18175): 50S ribosomal protein L30 [K02907]
  H9L23_13015: type B 50S ribosomal protein L31 [K02909]
  rpmF (H9L23_19590): 50S ribosomal protein L32 [K02911]
  rpmG (H9L23_17650): 50S ribosomal protein L33 [K02913]
  rpmH (H9L23_13185): 50S ribosomal protein L34 [K02914]
  rpmI (H9L23_11270): 50S ribosomal protein L35 [K02916]
  rpmJ (H9L23_18150): 50S ribosomal protein L36 [K02919]
  H9L23_00105: 16S ribosomal RNA [K01977]
  H9L23_15920: 16S ribosomal RNA [K01977]
  H9L23_20360: 23S ribosomal RNA [K01980]
  H9L23_00120: 23S ribosomal RNA [K01980]
  rrf (H9L23_00125): 5S ribosomal RNA [K01985]
